# Amino acid metabolism > degradation > aromatic amino acid > tyrosine > fumarylacetoacetate hydrolase (FAH)

Organism: Coffea canephora
Source: MapMan bin assignment (PLAZA 5.0)

Genes assigned to this bin (1):
- Cc09_g00910

Identifier: 4.2.8.4.4
Parent bin: Amino acid metabolism > degradation > aromatic amino acid > tyrosine
